N(7)-methylguanine-tRNA biosynthesis in Dyella jiangningensis

Class: tRNA modification. Proteins placed by automatic annotation (unreviewed entries).

Member: tRNA (guanine(46)-N(7))-methyltransferase (EC 2.1.1.33). Genes: trmB (CA260_02925, A0A328P6B8)
  guanosine(46) in tRNA + S-adenosyl-L-methionine = N(7)-methylguanosine(46) in tRNA + S-adenosyl-L-homocysteine [RHEA:42708]
